Fatty acid metabolism in Maylandia zebra

Class: Lipid metabolism. Proteins placed by automatic annotation (unreviewed entries).

Member: palmitoyl-CoA hydrolase (EC 3.1.2.2). Genes: ENSMZEG00005006114.1 (A0A3P9BDV7)
  hexadecanoyl-CoA + H2O = hexadecanoate + CoA + H(+) [RHEA:16645]
  tetradecanoyl-CoA + H2O = tetradecanoate + CoA + H(+) [RHEA:40119]
  dodecanoyl-CoA + H2O = dodecanoate + CoA + H(+) [RHEA:30135]
  butanoyl-CoA + H2O = butanoate + CoA + H(+) [RHEA:40111]
Member. Genes: ENSMZEG00005024505.1 (A0A3P9DDY8), ENSMZEG00005028361.1 (A0A3P9DUS9)
  butanoyl-CoA + H2O = butanoate + CoA + H(+) [RHEA:40111]
Other members. Genes: ENSMZEG00005016154.1 (A0A3P9CGT5), ENSMZEG00005026440.1 (A0A3P9DMM1)
